Organism: Erigeron canadensis
Source: MapMan bin assignment (PLAZA 5.0)

Genes assigned to this bin (2):
- ECA232G1226
- ECA233G2756

MapMan bin: RNA processing > RNA modification > N6-threonylcarbamoylation > KEOPS/EKC threonylcarbamoyl-AMP synthase complex > component PCC1
Identifier: 16.5.2.2.4
Parent bin: RNA processing > RNA modification > N6-threonylcarbamoylation > KEOPS/EKC threonylcarbamoyl-AMP synthase complex
